Pathway: Nicotinate and nicotinamide metabolism - Caldalkalibacillus thermarum
KEGG pathway cthu00760
Organism: Caldalkalibacillus thermarum (Prokaryotes > Bacteria > Bacilli > Caldalkalibacillus)
Derived from the reference map by orthology, which does not show that the pathway is active here.
Only part of this genome's gene assignments is listed here.
Class: Metabolism > Metabolism of cofactors and vitamins

[NAD biosynthesis, aspartate => quinolinate => NAD (module M00115, complete in this genome)]
(1) L-Aspartate => Iminoaspartate. L-Aspartate + Oxygen <=> Iminoaspartate + Hydrogen peroxide (R00481, EC 1.4.3.16). Catalysed by L-aspartate oxidase: nadB (HUR95_03005).
(2) Iminoaspartate => Quinolinate. Quinolinate + 2 H2O + Orthophosphate <=> Iminoaspartate + Glycerone phosphate (R04292, EC 2.5.1.72). Catalysed by quinolinate synthase: nadA (HUR95_03015).
(3) Quinolinate => Nicotinate D-ribonucleotide. Nicotinate D-ribonucleotide + Diphosphate + CO2 <=> Quinolinate + 5-Phospho-alpha-D-ribose 1-diphosphate (R03348, EC 2.4.2.19). Catalysed by nicotinate-nucleotide pyrophosphorylase (carboxylating): nadC (HUR95_03010).
(4) Nicotinate D-ribonucleotide <=> Deamino-NAD+. ATP + Nicotinate D-ribonucleotide <=> Diphosphate + Deamino-NAD+ (R03005, EC 2.7.7.18). Catalysed by nicotinate-nucleotide adenylyltransferase: HUR95_14355.
(5) Deamino-NAD+ => NAD+. ATP + Deamino-NAD+ + Ammonia <=> AMP + Diphosphate + NAD+ (R00189, EC 6.3.1.5). Catalysed by NAD+ synthase: nadE (HUR95_14790).

[Further reactions]
  Succinate semialdehyde => Succinate. Succinate semialdehyde + NAD+ + H2O <=> Succinate + NADH + H+ (R00713, EC 1.2.1.16). Catalysed by succinate-semialdehyde dehydrogenase / glutarate-semialdehyde dehydrogenase: HUR95_06105.
  Succinate semialdehyde => Succinate. Succinate semialdehyde + NADP+ + H2O <=> Succinate + NADPH + H+ (R00714, EC 1.2.1.16, 1.2.1.79). Catalysed by succinate-semialdehyde dehydrogenase / glutarate-semialdehyde dehydrogenase: HUR95_06105.
  Nicotinate D-ribonucleotide <=> Nicotinate. Nicotinate D-ribonucleotide + Diphosphate + ADP + Orthophosphate <=> Nicotinate + 5-Phospho-alpha-D-ribose 1-diphosphate + ATP + H2O + H+ (R01724, EC 6.3.4.21). Catalysed by nicotinate phosphoribosyltransferase: HUR95_10405.
  Nicotinate D-ribonucleoside <=> Nicotinate. Nicotinate D-ribonucleoside + Orthophosphate <=> Nicotinate + alpha-D-Ribose 1-phosphate + H+ (R02295, EC 2.4.2.1). Catalysed by purine-nucleoside phosphorylase: HUR95_12745, HUR95_12750.
  Nicotinamide D-ribonucleotide <=> NAD+. ATP + Nicotinamide D-ribonucleotide <=> Diphosphate + NAD+ (R00137, EC 2.7.7.18). Catalysed by nicotinate-nucleotide adenylyltransferase: HUR95_14355.
  NAD+ => NADP+. ATP + NAD+ <=> ADP + NADP+ (R00104, EC 2.7.1.23). Catalysed by NAD+ kinase: HUR95_07695, HUR95_07840, HUR95_09665.
  NAD+ => Nicotinamide. NAD+ + Histone N6-acetyl-L-lysine + H2O <=> Nicotinamide + Histone-L-lysine + O-Acetyl-ADP-ribose + H+ (R10633, EC 2.3.1.286). Catalysed by NAD-dependent protein deacetylase/lipoamidase: HUR95_08865.
  NAD+ => Nicotinamide. NAD+ + Protein N6-acetyl-L-lysine + H2O <=> Nicotinamide + Protein lysine + O-Acetyl-ADP-ribose + H+ (R10634, EC 2.3.1.286). Catalysed by NAD-dependent protein deacetylase/lipoamidase: HUR95_08865.
  Nicotinamide-beta-riboside <=> Nicotinamide. Nicotinamide-beta-riboside + Orthophosphate <=> Nicotinamide + alpha-D-Ribose 1-phosphate (R02294, EC 2.4.2.1). Catalysed by purine-nucleoside phosphorylase: HUR95_12745, HUR95_12750.

[Modules complete in this genome]
  NAD biosynthesis, aspartate => quinolinate => NAD (M00115)
